MapMan bin: Amino acid metabolism > biosynthesis > glutamate family > glutamate-derived amino acids > arginine > carbamoyl phosphate synthetase heterodimer
Species: Miscanthus sinensis
Database: MapMan bin assignment (PLAZA 5.0)
Identifier: 4.1.1.1.2.1
Parent bin: Amino acid metabolism > biosynthesis > glutamate family > glutamate-derived amino acids > arginine
Child terms with annotated genes: Amino acid metabolism > biosynthesis > glutamate family > glutamate-derived amino acids > arginine > carbamoyl phosphate synthetase heterodimer > large subunit (2); Amino acid metabolism > biosynthesis > glutamate family > glutamate-derived amino acids > arginine > carbamoyl phosphate synthetase heterodimer > small subunit (3)

Amino acid metabolism > biosynthesis > glutamate family > glutamate-derived amino acids > arginine > carbamoyl phosphate synthetase heterodimer > large subunit (2):
Misin05G171800, Misin06G168300

Amino acid metabolism > biosynthesis > glutamate family > glutamate-derived amino acids > arginine > carbamoyl phosphate synthetase heterodimer > small subunit (3):
- Misin07G461900
- Misin08G257500
- Misin08G275100
